A KEGG organism pathway
Organism: Thermaerobacillus caldiproteolyticus (Prokaryotes > Bacteria > Bacilli > Thermaerobacillus)
Genes are placed on KEGG's reference pathway by orthology. The organism may not use every step.

## Reaction sequence 1
(1) Acetyl-CoA <=> Acetyl phosphate. Acetyl-CoA + Orthophosphate <=> CoA + Acetyl phosphate (R00230, EC 2.3.1.8). Catalysed by phosphate acetyltransferase: pta (ISX45_15185); putative phosphotransacetylase: ISX45_02070.
(2) Acetyl phosphate <=> Acetate. ATP + Acetate <=> ADP + Acetyl phosphate (R00315, EC 2.7.2.1). Catalysed by acetate kinase: ISX45_12100.

## Further reactions
- L-Glutamate => 2-Oxoglutarate. L-Glutamate + NAD+ + H2O <=> 2-Oxoglutarate + Ammonia + NADH + H+ (R00243, EC 1.4.1.2). Catalysed by glutamate dehydrogenase: ISX45_09175.
- Taurine => 5-L-Glutamyl-taurine. (5-L-Glutamyl)-peptide + Taurine <=> Peptide + 5-L-Glutamyl-taurine (R01687, EC 2.3.2.2). Catalysed by gamma-glutamyltranspeptidase / glutathione hydrolase: ISX45_14795.
- Taurine => Aminoacetaldehyde + Sulfite. Taurine + 2-Oxoglutarate + Oxygen <=> Sulfite + Aminoacetaldehyde + Succinate + CO2 (R05320, EC 1.14.11.17). Catalysed by taurine dioxygenase: ISX45_04745.
- Taurine + Pyruvate <=> Sulfoacetaldehyde + L-Alanine (R05652, EC 2.6.1.77). Catalysed by taurine-pyruvate aminotransferase: ISX45_04860.
- L-Alanine <=> Pyruvate. L-Alanine + NAD+ + H2O <=> Pyruvate + Ammonia + NADH + H+ (R00396, EC 1.4.1.1). Catalysed by alanine dehydrogenase: ald (ISX45_12055), ald (ISX45_15260).

This pathway is Taurine and hypotaurine metabolism - Thermaerobacillus caldiproteolyticus.
KEGG pathway acai00430
Class: Metabolism > Metabolism of other amino acids

## Modules complete in this genome
- Phosphate acetyltransferase-acetate kinase pathway, acetyl-CoA => acetate (M00579)
